Histidine biosynthesis I

Organism: Chenopodium quinoa
Source: Plant Reactome R-CQI-1119509; GO: L-histidine biosynthetic process (GO:0000105)

Inferred computationally, by protein orthology, from the curated rice pathway; names of forms and residue numbers follow that pathway's proteins.

Part of: Amino acid biosynthesis

Steps in order:

Step 1. ATP phosphoribosyltransferase
Inputs: PRPP + ATP
Outputs: phosphoribosyl-ATP + PPi
Compartment: plastid stroma
Catalyst: Homologues of ATP phosphoribosyltransferase (LOC_OS03G04169.1), ATP phosphoribosyltransferase activity (EC 2.4.2.17)
Where:
  PRPP = 5-O-phosphono-alpha-D-ribofuranosyl diphosphate
  phosphoribosyl-ATP = 1-(5-phospho-D-ribosyl)-ATP
  Homologues of ATP phosphoribosyltransferase (LOC_OS03G04169.1) = any of LOC110706869, LOC110694463
Followed by: step 2

Step 2. Phosphoribosyl-ATP pyrophosphatase
Inputs: phosphoribosyl-ATP + H2O
Outputs: PPi + phosphoribosyl-AMP
Compartment: plastid stroma
Catalyst: Homologues of phosphoribosyl-ATP pyrophosphohydrolase (LOC_OS01G16940.1), phosphoribosyl-ATP diphosphatase activity (EC 3.6.1.31)
Where:
  phosphoribosyl-AMP = 1-(5-phospho-beta-D-ribosyl)-5'-AMP
  Homologues of phosphoribosyl-ATP pyrophosphohydrolase (LOC_OS01G16940.1) = any of LOC110700612, LOC110726435
Followed by: step 3

Step 3. Phosphoribosyl-AMP cyclohydrolase
Inputs: phosphoribosyl-AMP + H2O
Outputs: phosphoribosylformiminoAICAR-phosphate
Compartment: plastid stroma
Catalyst: Homologues of phosphoribosyl-ATP pyrophosphohydrolase (LOC_OS01G16940.1), phosphoribosyl-AMP cyclohydrolase activity (EC 3.5.4.19)
Where:
  phosphoribosylformiminoAICAR-phosphate = 1-(5-phospho-beta-D-ribosyl)-5-[(5-phospho-beta-D-ribosylamino)methylideneamino]imidazole-4-carboxamide
Followed by: step 4

Step 4. N-(5'-phospho-D-ribosylformimino)-5-amino-1-(5''-phosphoribosyl)-4- imidazole carboxamide isomerase
Inputs: phosphoribosylformiminoAICAR-phosphate
Outputs: phosphoribulosylformimino-AICAR-P
Compartment: plastid stroma
Catalyst: AUR62037092, 1-(5-phosphoribosyl)-5-[(5-phosphoribosylamino)methylideneamino]imidazole-4-carboxamide isomerase activity (EC 5.3.1.16)
Where:
  phosphoribulosylformimino-AICAR-P = 5-[(5-phospho-1-deoxy-D-ribulos-1-ylimino)methylamino]-1-(5-phospho-beta-D-ribosyl)imidazole-4-carboxamide
Followed by: step 5

Step 5. Imidazoleglycerol phosphate synthase
Inputs: phosphoribulosylformimino-AICAR-P + L-Gln
Outputs: D-erythro-imidazole-glycerol-phosphate + L-Glu + AICAR
Compartment: plastid stroma
Catalyst: AUR62037092, pentosyltransferase activity (EC 2.4.2)
Where:
  L-Gln = L-glutamine zwitterion
  D-erythro-imidazole-glycerol-phosphate = D-erythro-1-(imidazol-4-yl)glycerol 3-phosphate
  L-Glu = L-glutamate(1-)
  AICAR = 5-amino-1-(5-phospho-D-ribosyl)imidazole-4-carboxamide(2-)
Followed by: step 6

Step 6. Imidazoleglycerol-phosphate dehydratase
Inputs: D-erythro-imidazole-glycerol-phosphate
Outputs: imidazole acetol-phosphate + H2O
Compartment: plastid stroma
Catalyst: Homologues of imidazoleglycerol-phosphate dehydratase (LOC_OS04G52710.1), imidazoleglycerol-phosphate dehydratase activity (EC 4.2.1.19)
Where:
  imidazole acetol-phosphate = 3-(imidazol-4-yl)-2-oxopropyl dihydrogen phosphate
  Homologues of imidazoleglycerol-phosphate dehydratase (LOC_OS04G52710.1) = any of LOC110684856, LOC110713323
Followed by: step 7

Step 7. Histidinol-phosphate aminotransferase
Inputs: imidazole acetol-phosphate + L-Glu
Outputs: L-histidinol-phosphate + 2OG
Compartment: plastid stroma
Catalyst: Homologues of histidinol-phosphate transferase (LOC_OS02G47940.1), L-histidinol-phosphate:2-oxoglutarate transaminase activity (EC 2.6.1.9)
Where:
  2OG = 2-oxoglutarate(2-)
  Homologues of histidinol-phosphate transferase (LOC_OS02G47940.1) = any of LOC110714170, LOC110725264
Followed by: step 8

Step 8. Histidinol-phosphatase
Inputs: L-histidinol-phosphate + H2O
Outputs: L-histidinol + Pi
Compartment: plastid stroma
Catalyst: Homologues of inositol-phosphate phosphatase (LOC_OS07G09330.1), histidinol-phosphatase activity (EC 3.1.3.15)
Where:
  Homologues of inositol-phosphate phosphatase (LOC_OS07G09330.1) = any of AUR62016772, LOC110698974, LOC110698430, AUR62038677
Followed by: step 9

Step 9. Histidinol dehydrogenase
Inputs: L-histidinol + NAD+
Outputs: NADH + L-histidinal
Compartment: plastid stroma
Catalyst: LOC110736158, histidinol dehydrogenase activity (EC 1.1.1.23)
Followed by: step 10

Step 10. Histidinol dehydrogenase
Inputs: NAD+ [plastid stroma] + H2O [plastid stroma] + L-histidinal [plastid stroma]
Outputs: L-His [cytosol] + NADH [plastid stroma]
Catalyst: LOC110736158 [plastid stroma], histidinol dehydrogenase activity (EC 1.1.1.23)
Where:
  L-His = L-histidine zwitterion

Members (14): AUR62016772, AUR62037092, AUR62038677, LOC110684856, LOC110694463, LOC110698430, LOC110698974, LOC110700612, LOC110706869, LOC110713323, LOC110714170, LOC110725264, LOC110726435, LOC110736158